MapMan bin: Solute transport > primary active transport > P-type ATPase superfamily > P3 family
Species: Carpinus fangiana
Database: MapMan bin assignment (PLAZA 5.0)
Identifier: 24.1.2.3
Parent bin: Solute transport > primary active transport > P-type ATPase superfamily
Child terms with annotated genes: Solute transport > primary active transport > P-type ATPase superfamily > P3 family > P3A-type proton-translocating ATPase (AHA) (9)

Solute transport > primary active transport > P-type ATPase superfamily > P3 family > P3A-type proton-translocating ATPase (AHA) (9):
- Cfa007506
- Cfa023934
- Cfa003448
- Cfa001901
- Cfa020865
- Cfa011080
- Cfa013265
- Cfa013404
- Cfa019010
